Fe-Mo cofactor biosynthesis in Methanobrevibacter millerae

Class: Cofactor biosynthesis. Proteins placed by automatic annotation (unreviewed entries).

Other members. Genes: nifB (sm9_1736, A0A0U3CUZ4), SAMN02910315_00152 (A0A1G5UVN9)
